# Exopolysaccharide biosynthesis - Geobacter sulfurreducens PCA
KEGG pathway gsu00543
Organism: Geobacter sulfurreducens PCA (Prokaryotes > Bacteria > Thermodesulfobacteriota > Geobacter)
Genes are placed on KEGG's reference pathway by orthology. The organism may not use every step.
Class: Metabolism > Glycan biosynthesis and metabolism

## Genes
* cysE-1 (GSU2572): serine O-acetyltransferase [K00640; EC 2.3.1.30]
